One subsystem of EMBL GEMs Ectothiorhodospira mobilis DSM 4180, a genome-scale metabolic model of Ectothiorhodospira mobilis DSM 4180: 3 reactions and 4 genes.
The model file names no subsystems; reactions are grouped by the subsystem or pathway that their identifiers have in BiGG, VMH, KEGG or MetaCyc, so a group may be only a fragment of its pathway.

1. Pyruvate carboxylase, EC 6.4.1.1
   ATP + Bicarbonate + Pyruvate → ADP + H+ + Oxaloacetate + Phosphate  (cytosol)
   Genes: WP_090483527.1

2. Pyruvate dehydrogenase (dihydrolipoamide dehydrogenase) reversible, EC 1.8.1.4
   Nicotinamide adenine dinucleotide + Dihydrolipoamide → H+ + Nicotinamide adenine dinucleotide - reduced + Lipoamide  (cytosol)
   Genes: WP_090485268.1 or WP_090486176.1

3. Oxoglutarate dehydrogenase (lipoamide), EC 1.2.4.2
   2-Oxoglutarate + H+ + Lipoamide ⇌ CO2 + S Succinyldihydrolipoamide  (cytosol)
   Genes: WP_090485466.1

Genes: WP_090485466.1, WP_090483527.1, WP_090485268.1, WP_090486176.1

Subsystem: TCA cycle